Fe-Mo cofactor biosynthesis in Frigidibacter mobilis

Class: Cofactor biosynthesis. Proteins placed by automatic annotation (unreviewed entries).

Other members. Genes: AKL17_1568 (A0A159Z1L6), AKL17_1551 (A0A159Z3N2), AKL17_1550 (A0A161GJK7)
